One subsystem of AGORA2 Bacteroides vulgatus PC510, a genome-scale metabolic model of Bacteroides vulgatus PC510, version 2.01: 3 reactions and 3 genes.

1. 2,6-dihydroxypseudooxynicotine hydrolase
   2,6-Dihydroxypseudooxynicotine + H2O <=> 2,6-Dihydroxypyridine + 4-Methylaminobutyrate + H+  (cytosol)
   Genes: CUU_RS02015

2. 2,3-Dimethylmalate pyruvate-lyase
   2,3-Dimethylmalate <=> Propionate + Pyruvate  (cytosol)
   Genes: WP_005840491.1

3. Methylitaconate delta2-delta3-isomerase
   Methylitaconate <=> 2,3-Dimethylmaleate  (cytosol)
   Genes: WP_005840175.1

Subsystem: Nicotine degradation